EMBL GEMs Prochlorococcus marinus subsp marinus str CCMP1375 CCMP1375 SS120, a genome-scale metabolic model of Prochlorococcus marinus subsp marinus str CCMP1375 CCMP1375 SS120: subsystems with one or two reactions
The model file names no subsystems; reactions are grouped by the subsystem or pathway that their identifiers have in BiGG, VMH, KEGG or MetaCyc, so a group may be only a fragment of its pathway.

Ubiquinone and other terpenoid-quinone biosynthesis
- 2-Oxoglutarate + H+ + Isochorismate → 2-Succinyl-6-hydroxy-2,4-cyclohexadiene-1-carboxylate + CO2 + Pyruvate in the cytosol. 2 succinyl 6 hydroxy 2 4 cyclohexadiene 1 carboxylate synthase (EC 2.2.1.9, 2.5.1.64, 4.1.1.71), encoded by NP_875446.1.

Nucleotide Metabolism
- AMP + Inorganic triphosphate ⇌ ADP + Diphosphate in the cytosol. Adenylate kinase (Inorganic triphosphate) (EC 2.7.4.3), encoded by NP_876084.1.
- ATP + Ammonium + UTP → ADP + CTP + 2 H+ + Phosphate in the cytosol. CTP synthase  NH3 (EC 6.3.4.2), encoded by NP_876244.1.

Nucleotides
- DAMP + DATP ⇌ 2 DADP in the cytosol. Adenylate kinase (d form), encoded by NP_876084.1.
- ATP + H+ + Sulfate → Adenosine 5'-phosphosulfate + Diphosphate in the cytosol. Sulfate adenylyltransferase (EC 2.7.7.4), encoded by NP_874650.1.

Thiamine metabolism
- 5-amino-1-(5-phospho-D-ribosyl)imidazole + 2 H+ → 4-Amino-5-hydroxymethyl-2-methylpyrimidine + Glycolaldehyde + Phosphate in the cytosol. 4 amino 5 hydroxymethyl 2 methylpyrimidine synthetase, encoded by NP_876162.1.

IMP Biosynthesis
- 5-amino-1-(5-phospho-D-ribosyl)imidazole + CO2 ⇌ 5-amino-1-(5-phospho-D-ribosyl)imidazole-4-carboxylate + H+ in the cytosol. Phosphoribosylaminoimidazole carboxylase (EC 4.1.1.21), encoded by NP_874585.1 and NP_875400.1.

Purine metabolism
- Allantoin [extracellular space] + H+ [extracellular space] ⇌ Allantoin [cytosol] + H+ [cytosol]. Allantoin transport in via proton symport, no gene assigned.
- ATP + IDP → ADP + ITP in the cytosol. Nucleoside diphosphate kinase  ATPIDP (EC 2.7.4.6), encoded by NP_874444.1.

Aromatic Compound degradation
- CoA + 4 H+ + O-Succinylbenzoyl-CoA ⇌ Succinyl-CoA + Benzoyl-CoA in the cytosol. Benzoylsuccinyl-CoA thiolase, no gene assigned.
- 4 H+ + Succinyl-CoA + Benzoate ⇌ Succinate + Benzoyl-CoA in the cytosol. Succinyl:benzoate CoA transferase, no gene assigned.

Other Amino Acid Metabolism
- D-Alanine + H2O + O2 → Hydrogen peroxide + Ammonium + Pyruvate in the cytosol. D amino acid oxidase (EC 1.4.3.3), encoded by NP_876261.1.

Pyrimidine metabolism
- CTP + H+ + H2O → Ammonium + UTP in the cytosol. DCTP deaminase (EC 3.5.4.13), encoded by NP_874668.1.
- H+ + IDP + Phosphoenolpyruvate → ITP + Pyruvate in the cytosol. Pyruvate kinase(5) (EC 2.7.1.40), encoded by NP_875315.1.

Folate biosynthesis
- Dihydroneopterin → Glycolaldehyde + 2 Amino 4 hydroxy 6 hydroxymethyl 7 8 dihydropteridine in the cytosol. Dihydroneopterin aldolase, encoded by NP_875462.1.
- Chorismate + Ammonium → 4-amino-4-deoxychorismate + H2O in the cytosol. PABB (EC 2.6.1.85), encoded by NP_876247.1.

Polyprenyl Metabolism
- Farnesyl diphosphate + 7 Isopentenyl diphosphate → 7 Diphosphate + All trans Decaprenyl diphosphate in the cytosol. Decaprenyl synthase (EC 2.5.1.91), encoded by NP_875495.1.
- Isopentenyl diphosphate + All trans Decaprenyl diphosphate → Diphosphate + Undecaprenyl diphosphate in the cytosol. Undecaprenyl-diphosphate synthase, encoded by NP_875495.1.

Fructose and mannose metabolism
- D-Fructose 1-phosphate ⇌ Dihydroxyacetone phosphate + D-Glyceraldehyde in the cytosol. D Fructose 1 phosphate D glyceraldehyde 3 phosphate lyase (EC 4.1.2.13), encoded by NP_875247.1.
- GTP + H+ + D-Mannose 1-phosphate → GDP-D-mannose + Diphosphate in the cytosol. Mannose 1 phosphate guanylyltransferase (EC 2.7.7.13), encoded by NP_874569.1 or NP_875711.1.

Energy Metabolism
- 2 Fe3+ [extracellular space] + Ubiquinol [cytosol] → 2 Fe2+ [extracellular space] + 2 H+ [extracellular space] + Ubiquinone [cytosol]. Quinon:iron(III) oxidoreductase, no gene assigned.
- 3 H+ [cytosol] + NADH [cytosol] + Ubiquinone [cytosol] → NAD+ [cytosol] + 2 H+ [extracellular space] + Ubiquinol [cytosol]. NADH dehydrogenase, encoded by NP_875629.1.

Photosynthesis
- H+ + NADP+ + 2 Reduced ferredoxin ⇌ NADPH + 2 Oxidized ferredoxin in the cytosol. Ferredoxin---NADP+ reductase (EC 1.18.1.2), no gene assigned.
- H+ + NADPH + 0.5 O2 → H2O + NADP+ in the cytosol. Mehler reaction (EC 1.6.3.2), encoded by NP_874438.1 or NP_874439.1.

Glycine, serine and threonine metabolism
- Glycine + H+ + Lipoylprotein → CO2 + S Aminomethyldihydrolipoylprotein in the cytosol. Glycine-cleavage complex (EC 1.4.4.2), encoded by NP_876220.1.

One carbon pool by folate
- 5,6,7,8-Tetrahydrofolate + S Aminomethyldihydrolipoylprotein → 5,10-Methylenetetrahydrofolate + Ammonium + Dihydrolipolprotein in the cytosol. Glycine cleavage complex (EC 2.1.2.10), no gene assigned.

Galactose metabolism
- H2O + Tryptophanyl-beta-D-glucuronide → D-Glucuronate + H+ + L-Tryptophan in the cytosol. Beta-glucuronidase (tryptophanyl), no gene assigned.
- L-Tryptophan + UDP-D-glucuronate ⇌ UDP + Tryptophanyl-beta-D-glucuronide in the cytosol. Glucuronosyltransferase (tryptophanyl), no gene assigned.

Glutamate metabolism
- ATP + L-Glutamate + Ammonium → ADP + L-Glutamine + H+ + Phosphate in the cytosol. Glutamine synthetase (EC 6.3.1.2), encoded by NP_875430.1.
- L-Glutamine + H2O → L-Glutamate + Ammonium in the cytosol. Glutaminase (EC 6.3.5.5), encoded by NP_876247.1.

Carbohydrates and related molecules
- 2 Glyoxylate + H+ → CO2 + 2 Hydroxy 3 oxopropanoate in the cytosol. Glyoxalate carboligase (EC 4.1.1.47), no gene assigned.
- (R)-Glycerate + NAD+ ⇌ H+ + NADH + 2 Hydroxy 3 oxopropanoate in the cytosol. 2 hydroxy 3 oxopropionate reductase  NAD (EC 1.1.1, 1.1.1.60), encoded by NP_875621.1.

Glycerolipid metabolism
- D-Glyceraldehyde + H2O + NAD+ → (R)-Glycerate + 2 H+ + NADH in the cytosol. D-Glyceraldehyde dehydrogenase (EC 1.2.1.3), encoded by NP_874768.1.

Glyoxylate Metabolism
- ATP + (R)-Glycerate → 3-Phospho-D-glycerate + ADP + H+ in the cytosol. Glycerate kinase (EC 2.7.1.31), no gene assigned.

Glutathione metabolism
- 2 Reduced glutathione + Hydrogen peroxide → Oxidized glutathione + 2 H2O in the cytosol. Glutathione peridoxase (EC 1.11.1.9), encoded by NP_875613.1.

Butanoate metabolism
- CO2 + H2O ⇌ H+ + Bicarbonate in the cytosol. HCO3 equilibration reaction (EC 4.2.1.1), spontaneous (no gene).

Glycine, serine, alanine, and threonine metabolism
- L-Homoserine + NAD+ ⇌ L-Aspartate 4-semialdehyde + H+ + NADH in the cytosol. HSDx (EC 1.1.1.3), encoded by NP_875542.1.

Central Metabolism
- Myo-Inositol + NAD+ → H+ + NADH + 2-Inosose in the cytosol. Inositol 2-dehydrogenase (EC 1.1.1.18), encoded by NP_874699.1.

Starch and sucrose metabolism
- H2O + Maltose → 2 D-Glucose in the cytosol. Alpha glucosidase (EC 3.2.1.20), encoded by NP_875508.1.

Sugar Metabolism
- Maltoheptaose → Maltooligosyltrehalose in the cytosol. MOTS, no gene assigned.
- H2O + Maltooligosyltrehalose → Maltopentaose + Trehalose in the cytosol. MOTH, no gene assigned.

NAD Metabolism
- ATP + Deamino-NAD+ + L-Glutamine + H2O → AMP + L-Glutamate + H+ + NAD+ + Diphosphate in the cytosol. Nicotinate-mononucleotide adenylyltransferase (EC 6.3.5.1), encoded by NP_875990.1.

Biomass and maintenance functions
- ATP + H2O → ADP + H+ + Phosphate in the cytosol. Nucleoside-triphosphatase (ATP) (EC 3.6.4.9), encoded by NP_874413.1 or NP_875313.1 or NP_876262.1.
- ATP + H2O → ADP + H+ + Phosphate in the cytosol. ATP maintenance requirement (EC 3.6.1.15, 3.6.1.3, 3.6.1.5), spontaneous (no gene).

Gluconeogenesis
- H+ + Pyruvate + Lipoamide → CO2 + S-Acetyldihydrolipoamide in the cytosol. Pyruvate dehydrogenase (lipoamide) (EC 1.2.4.1), encoded by NP_875158.1.
- CoA + S-Acetyldihydrolipoamide ⇌ Acetyl-CoA + Dihydrolipoamide in the cytosol. Pyruvate dehydrogenase (dihydrolipoamide) reversible (EC 2.3.1.12), encoded by NP_874795.1.

TCA cycle
- NAD+ + Dihydrolipoamide → H+ + NADH + Lipoamide in the cytosol. Pyruvate dehydrogenase (dihydrolipoamide dehydrogenase) reversible (EC 1.8.1.4), encoded by NP_875763.1.

Respiration
- ATP + Diphosphate → ADP + Inorganic triphosphate in the cytosol. Polyphosphate kinase, encoded by NP_876253.1.

Calvin cycle/Pentose phosphate pathway
- ATP + D-Ribulose 5-phosphate → ADP + H+ + D-Ribulose 1,5-bisphosphate in the cytosol. Phosphoribulokinase (EC 2.7.1.19), no gene assigned.

Carbon fixation
- O2 + D-Ribulose 1,5-bisphosphate → 2-Phosphoglycolate + 3-Phospho-D-glycerate + 2 H+ in the cytosol. Ribulose-bisphosphate carboxylase (EC 4.1.1.39), encoded by NP_874944.1 and NP_874945.1.

Glycogen and sucrose metabolism
- D-Fructose 6-phosphate + UDPglucose → H+ + Sucrose 6-phosphate + UDP in the cytosol. Sucrose phosphate synthase (EC 2.4.1.14), encoded by NP_876271.1.

Oxidoreduction of electron transfer metabolites
- H+ + NADPH + Succinyl-CoA ⇌ CoA + NADP+ + Succinic semialdehyde in the cytosol. Succinyl-coA reductase (NADPH) (EC 1.2.1.76), no gene assigned.

Sulfur metabolism
- 3 Menaquinol 8 [cytosol] + 2 H+ [periplasm] + Sulfite [periplasm] → 3 Menaquinone 8 [cytosol] + 3 H2O [periplasm] + Hydrogen sulfide [periplasm]. Sulfite reductase (menaquinol) periplasmic, no gene assigned.

Sulfur Cysteine and methionine metabolism
- 8 H+ + Sulfite + 6 Reduced ferredoxin → 3 H2O + Hydrogen sulfide + 6 Oxidized ferredoxin in the cytosol. Ferredoxin-sulfite reductase (EC 1.8.7.1), encoded by NP_875222.1.

Cofactor and Prosthetic Group Metabolism
- Hydrogen peroxide + Reduced thioredoxin → 2 H2O + Oxidized thioredoxin in the cytosol. Hydrogen peroxide reductase (thioredoxin) (EC 1.11.1.16), encoded by NP_875613.1.